Pathway: Other types of O-glycan biosynthesis - Lynx rufus (bobcat)
KEGG pathway lruf00514
Organism: Lynx rufus (bobcat) (Eukaryotes > Animals > Mammals > Carnivora)
The steps and any description are KEGG's general ones. This genome's genes are matched to them by orthology.
Class: Metabolism > Glycan biosynthesis and metabolism

Reactions
- UDP-alpha-D-galactose + Procollagen 5-hydroxy-L-lysine <=> UDP + 5-(D-Galactosyloxy)-L-lysine-procollagen (R03380, EC 2.4.1.50). Catalysed by collagen beta-1,O-galactosyltransferase: COLGALT2 (124510440), COLGALT1 (124523130); lysyl hydroxylase/galactosyltransferase/glucosyltransferase: PLOD3 (124519191).
- UDP-glucose + 5-(D-Galactosyloxy)-L-lysine-procollagen <=> UDP + 1,2-D-Glucosyl-5-D-(galactosyloxy)-L-lysine-procollagen (R04491, EC 2.4.1.66). Catalysed by lysyl hydroxylase/galactosyltransferase/glucosyltransferase: PLOD3.
- UDP-N-acetyl-D-galactosamine + [Protein]-L-serine <=> UDP + Tn antigen (R05907, EC 2.4.1.41). Catalysed by polypeptide N-acetylgalactosaminyltransferase: GALNT17 (124519216), GALNT10 (124520998), GALNT9 (124527809).
- UDP-D-galactose + Tn antigen <=> UDP + Thomsen-Friedenreich antigen (R05908, EC 2.4.1.122). Catalysed by glycoprotein-N-acetylgalactosamine 3-beta-galactosyltransferase: C1GALT1 (124523139); C1GALT1-specific chaperone 1: C1GALT1C1 (124514000).
- Dolichyl phosphate D-mannose + [Protein]-L-serine <=> Dolichyl phosphate + G13027 (R07620, EC 2.4.1.109). Catalysed by dolichyl-phosphate-mannose-protein mannosyltransferase: POMT2 (124512612).
- GDP-L-fucose + [Protein]-L-serine <=> GDP + G13052 (R09295, EC 2.4.1.221). Catalysed by peptide-O-fucosyltransferase: POFUT1 (124502932), POFUT2 (124526733).
- UDP-N-acetyl-D-glucosamine + G13052 <=> UDP + G13053 (R09296, EC 2.4.1.222). Catalysed by fringe: LFNG (124519176), RFNG (124522500).
- CMP-N-acetylneuraminate + G13054 <=> CMP + G05914 (R09297, EC 2.4.3.6). Catalysed by N-acetyllactosaminide alpha-2,3-sialyltransferase (sialyltransferase 6): ST3GAL3 (124515591).
- CMP-N-acetylneuraminate + G13054 <=> CMP + G10982 (R09298, EC 2.4.3.1). Catalysed by beta-galactoside alpha-2,6-sialyltransferase (sialyltransferase 1): ST6GAL1 (124526519); beta-galactoside alpha-2,6-sialyltransferase (sialyltransferase 2): ST6GAL2 (124503009).
- UDP-D-galactose + G13053 <=> UDP + G13054 (R09299, EC 2.4.1.-). Catalysed by beta-1,4-galactosyltransferase 1: B4GALT1 (124501308); beta-1,4-galactosyltransferase 2: B4GALT2 (124516332); beta-1,4-galactosyltransferase 3: B4GALT3 (124521766).
- UDP-N-acetyl-D-glucosamine + [Protein]-L-serine <=> UDP + G12573 (R09304, EC 2.4.1.255). Catalysed by protein O-GlcNAc transferase: OGT (124521618); EGF domain-specific O-GlcNAc transferase: EOGT (124524030).
- UDP-D-glucose + [Protein]-L-serine <=> UDP + G13051 (R09315, EC 2.4.1.376). Catalysed by EGF-domain serine glucosyl/xylosyltransferase: POGLUT1 (124526775).
- UDP-D-glucose + G13052 <=> UDP + G10981 (R09316, EC 2.4.1.-). Catalysed by UDP-glucose:O-linked fucose beta-1,3-glucosyltransferase: B3GLCT (124511374).
- UDP-D-xylose + G03532 <=> UDP + G10913 (R12637, EC 2.4.2.62). Catalysed by xylosyl alpha-1,3-xylosyltransferase: XXYLT1 (124526639).

Other genes on the map
- 124521222: peptide-O-fucosyltransferase [K09669; EC 2.4.1.221]
- POFUT4 (124506912): peptide-O-fucosyltransferase [K11257; EC 2.4.1.221]
